Phospholipid biosynthesis in Halosimplex rubrum R27

Genome GCF_013415885.1 (Euryarchaeota); 5 of 8 orthologous groups present.

- CdsA, CDP-diglyceride synthetase (COG0575; EC 2.7.7.41): HZS55_RS01305 (WP_179909968.1, 181 aa)
- Cls, Phosphatidylserine/phosphatidylglycerophosphate/cardiolipin synthase (COG1502; EC 2.7.8.8): HZS55_RS10490 (WP_179911623.1, 554 aa)
- Psd, Phosphatidylserine decarboxylase (COG0688; EC 4.1.1.65): HZS55_RS04860 (WP_179910608.1, 230 aa)
- PgsA, Phosphatidylglycerophosphate synthase (COG0558; EC 2.7.8.5): HZS55_RS01805 (WP_179910058.1, 220 aa), HZS55_RS15275 (WP_179908447.1, 202 aa)
- PgpB, Membrane-associated phospholipid phosphatase (COG0671; EC 3.1.3.27): HZS55_RS17905 (WP_179908929.1, 288 aa)
Not found in this genome: PlsB (COG2937), PlsC (COG0204), PgpA (COG1267)
